Regulon: Kalax.0104s0065 targets (part 1 of 2)
Species: Kalanchoe marnieriana
Database: PlantRegMap
Method: promoter scan with the factor's binding motif, no further support

Genes with the motif in their promoter (2772):
Kalax.0001s0002, Kalax.0001s0010, Kalax.0001s0030, Kalax.0001s0038, Kalax.0001s0045, Kalax.0001s0053, Kalax.0001s0060, Kalax.0001s0078, Kalax.0001s0087, Kalax.0001s0094, Kalax.0001s0097, Kalax.0001s0113, Kalax.0001s0126, Kalax.0001s0168, Kalax.0001s0184, Kalax.0001s0212, Kalax.0001s0244, Kalax.0001s0259, Kalax.0001s0268, Kalax.0001s0270, Kalax.0001s0280, Kalax.0001s0281, Kalax.0002s0014, Kalax.0002s0021, Kalax.0002s0048,
Kalax.0002s0054, Kalax.0002s0074, Kalax.0002s0087, Kalax.0002s0102, Kalax.0002s0108, Kalax.0002s0109, Kalax.0002s0120, Kalax.0002s0124, Kalax.0002s0139, Kalax.0002s0140, Kalax.0002s0149, Kalax.0002s0150, Kalax.0002s0153, Kalax.0002s0157, Kalax.0002s0161, Kalax.0002s0162, Kalax.0002s0172, Kalax.0002s0237, Kalax.0002s0257, Kalax.0002s0264, Kalax.0003s0002, Kalax.0003s0003, Kalax.0003s0019, Kalax.0003s0043, Kalax.0003s0054,
Kalax.0003s0067, Kalax.0003s0098, Kalax.0003s0208, Kalax.0003s0220, Kalax.0003s0241, Kalax.0003s0243, Kalax.0003s0267, Kalax.0003s0274, Kalax.0003s0279, Kalax.0003s0288, Kalax.0003s0298, Kalax.0004s0001, Kalax.0004s0005, Kalax.0004s0071, Kalax.0004s0074, Kalax.0004s0095, Kalax.0004s0115, Kalax.0004s0126, Kalax.0004s0152, Kalax.0004s0163, Kalax.0004s0173, Kalax.0004s0175, Kalax.0004s0200, Kalax.0004s0238, Kalax.0004s0241,
Kalax.0004s0249, Kalax.0004s0281, Kalax.0004s0282, Kalax.0004s0297, Kalax.0005s0040, Kalax.0005s0053, Kalax.0005s0061, Kalax.0005s0105, Kalax.0005s0112, Kalax.0005s0114, Kalax.0005s0117, Kalax.0005s0143, Kalax.0005s0150, Kalax.0005s0169, Kalax.0005s0184, Kalax.0005s0198, Kalax.0005s0202, Kalax.0005s0203, Kalax.0005s0211, Kalax.0005s0221, Kalax.0005s0222, Kalax.0005s0223, Kalax.0005s0229, Kalax.0005s0258, Kalax.0006s0023,
Kalax.0006s0051, Kalax.0006s0059, Kalax.0006s0060, Kalax.0006s0080, Kalax.0006s0153, Kalax.0006s0154, Kalax.0006s0156, Kalax.0006s0157, Kalax.0006s0190, Kalax.0006s0241, Kalax.0006s0243, Kalax.0006s0253, Kalax.0006s0273, Kalax.0007s0007, Kalax.0007s0040, Kalax.0007s0051, Kalax.0007s0108, Kalax.0007s0134, Kalax.0007s0154, Kalax.0007s0178, Kalax.0008s0035, Kalax.0008s0079, Kalax.0008s0119, Kalax.0008s0122, Kalax.0008s0125,
Kalax.0008s0126, Kalax.0008s0129, Kalax.0008s0130, Kalax.0008s0200, Kalax.0008s0215, Kalax.0009s0030, Kalax.0009s0031, Kalax.0009s0051, Kalax.0009s0056, Kalax.0009s0061, Kalax.0009s0073, Kalax.0009s0093, Kalax.0009s0137, Kalax.0009s0149, Kalax.0009s0155, Kalax.0009s0159, Kalax.0009s0186, Kalax.0009s0209, Kalax.0009s0263, Kalax.0009s0289, Kalax.0010s0013, Kalax.0010s0032, Kalax.0010s0034, Kalax.0010s0083, Kalax.0010s0092,
Kalax.0010s0093, Kalax.0010s0117, Kalax.0010s0122, Kalax.0010s0154, Kalax.0010s0196, Kalax.0010s0224, Kalax.0010s0256, Kalax.0010s0272, Kalax.0010s0280, Kalax.0011s0011, Kalax.0011s0015, Kalax.0011s0038, Kalax.0011s0039, Kalax.0011s0054, Kalax.0011s0171, Kalax.0011s0172, Kalax.0012s0060, Kalax.0012s0079, Kalax.0012s0080, Kalax.0012s0086, Kalax.0012s0127, Kalax.0012s0139, Kalax.0012s0145, Kalax.0012s0152, Kalax.0012s0153,
Kalax.0012s0155, Kalax.0012s0172, Kalax.0012s0173, Kalax.0012s0195, Kalax.0012s0201, Kalax.0012s0250, Kalax.0012s0263, Kalax.0013s0010, Kalax.0013s0073, Kalax.0013s0107, Kalax.0013s0119, Kalax.0013s0120, Kalax.0013s0131, Kalax.0013s0133, Kalax.0013s0144, Kalax.0013s0201, Kalax.0013s0207, Kalax.0013s0208, Kalax.0013s0262, Kalax.0014s0009, Kalax.0014s0054, Kalax.0014s0076, Kalax.0014s0082, Kalax.0014s0109, Kalax.0014s0111,
Kalax.0014s0137, Kalax.0014s0146, Kalax.0014s0151, Kalax.0014s0156, Kalax.0014s0160, Kalax.0014s0186, Kalax.0015s0003, Kalax.0015s0010, Kalax.0015s0070, Kalax.0015s0094, Kalax.0015s0108, Kalax.0015s0110, Kalax.0015s0122, Kalax.0015s0160, Kalax.0015s0182, Kalax.0015s0195, Kalax.0015s0197, Kalax.0015s0201, Kalax.0015s0208, Kalax.0016s0001, Kalax.0016s0002, Kalax.0016s0009, Kalax.0016s0018, Kalax.0016s0036, Kalax.0016s0039,
Kalax.0016s0050, Kalax.0016s0072, Kalax.0016s0091, Kalax.0016s0134, Kalax.0016s0137, Kalax.0016s0162, Kalax.0016s0170, Kalax.0016s0183, Kalax.0016s0236, Kalax.0016s0243, Kalax.0017s0001, Kalax.0017s0012, Kalax.0017s0014, Kalax.0017s0030, Kalax.0017s0031, Kalax.0017s0041, Kalax.0017s0050, Kalax.0017s0098, Kalax.0017s0151, Kalax.0017s0158, Kalax.0017s0178, Kalax.0017s0184, Kalax.0017s0222, Kalax.0018s0035, Kalax.0018s0064,
Kalax.0018s0076, Kalax.0018s0084, Kalax.0018s0085, Kalax.0018s0097, Kalax.0018s0099, Kalax.0018s0122, Kalax.0018s0143, Kalax.0018s0147, Kalax.0018s0156, Kalax.0018s0171, Kalax.0018s0173, Kalax.0018s0185, Kalax.0019s0007, Kalax.0019s0015, Kalax.0019s0029, Kalax.0019s0033, Kalax.0019s0093, Kalax.0019s0121, Kalax.0019s0144, Kalax.0019s0169, Kalax.0020s0045, Kalax.0020s0052, Kalax.0020s0058, Kalax.0020s0059, Kalax.0020s0070,
Kalax.0020s0083, Kalax.0020s0084, Kalax.0020s0094, Kalax.0020s0111, Kalax.0020s0157, Kalax.0020s0168, Kalax.0020s0183, Kalax.0020s0208, Kalax.0021s0124, Kalax.0021s0128, Kalax.0022s0037, Kalax.0022s0074, Kalax.0022s0083, Kalax.0022s0088, Kalax.0022s0090, Kalax.0022s0091, Kalax.0022s0117, Kalax.0022s0129, Kalax.0022s0134, Kalax.0022s0147, Kalax.0022s0186, Kalax.0023s0013, Kalax.0023s0044, Kalax.0023s0072, Kalax.0023s0097,
Kalax.0023s0099, Kalax.0023s0121, Kalax.0023s0157, Kalax.0024s0079, Kalax.0024s0091, Kalax.0024s0129, Kalax.0024s0133, Kalax.0024s0146, Kalax.0025s0015, Kalax.0025s0016, Kalax.0025s0052, Kalax.0025s0071, Kalax.0025s0143, Kalax.0026s0022, Kalax.0026s0068, Kalax.0026s0152, Kalax.0026s0180, Kalax.0026s0190, Kalax.0026s0191, Kalax.0027s0034, Kalax.0027s0035, Kalax.0027s0037, Kalax.0027s0040, Kalax.0027s0044, Kalax.0027s0054,
Kalax.0027s0066, Kalax.0027s0093, Kalax.0027s0165, Kalax.0028s0048, Kalax.0028s0058, Kalax.0028s0063, Kalax.0028s0084, Kalax.0028s0087, Kalax.0028s0091, Kalax.0028s0152, Kalax.0028s0155, Kalax.0028s0160, Kalax.0028s0161, Kalax.0028s0167, Kalax.0028s0174, Kalax.0028s0199, Kalax.0028s0202, Kalax.0029s0051, Kalax.0029s0108, Kalax.0030s0007, Kalax.0030s0014, Kalax.0030s0017, Kalax.0030s0061, Kalax.0030s0069, Kalax.0030s0079,
Kalax.0030s0099, Kalax.0030s0104, Kalax.0030s0106, Kalax.0030s0113, Kalax.0030s0145, Kalax.0030s0146, Kalax.0030s0147, Kalax.0030s0148, Kalax.0030s0151, Kalax.0031s0012, Kalax.0031s0018, Kalax.0031s0027, Kalax.0031s0028, Kalax.0031s0029, Kalax.0031s0045, Kalax.0031s0063, Kalax.0031s0068, Kalax.0031s0074, Kalax.0031s0082, Kalax.0031s0116, Kalax.0031s0121, Kalax.0031s0124, Kalax.0032s0045, Kalax.0032s0050, Kalax.0032s0059,
Kalax.0032s0067, Kalax.0032s0072, Kalax.0032s0080, Kalax.0032s0098, Kalax.0032s0113, Kalax.0032s0119, Kalax.0032s0136, Kalax.0033s0039, Kalax.0033s0047, Kalax.0033s0077, Kalax.0033s0095, Kalax.0033s0099, Kalax.0033s0137, Kalax.0034s0030, Kalax.0034s0043, Kalax.0034s0058, Kalax.0034s0062, Kalax.0034s0069, Kalax.0034s0072, Kalax.0034s0098, Kalax.0034s0099, Kalax.0034s0100, Kalax.0034s0101, Kalax.0034s0115, Kalax.0034s0121,
Kalax.0034s0135, Kalax.0034s0136, Kalax.0034s0146, Kalax.0034s0168, Kalax.0034s0169, Kalax.0034s0183, Kalax.0034s0193, Kalax.0034s0194, Kalax.0035s0037, Kalax.0035s0043, Kalax.0035s0044, Kalax.0035s0045, Kalax.0035s0060, Kalax.0035s0061, Kalax.0035s0101, Kalax.0035s0121, Kalax.0035s0124, Kalax.0036s0004, Kalax.0036s0022, Kalax.0036s0027, Kalax.0036s0031, Kalax.0036s0096, Kalax.0036s0113, Kalax.0036s0117, Kalax.0036s0119,
Kalax.0036s0129, Kalax.0036s0143, Kalax.0036s0144, Kalax.0036s0147, Kalax.0036s0155, Kalax.0036s0164, Kalax.0037s0002, Kalax.0037s0005, Kalax.0037s0021, Kalax.0037s0024, Kalax.0037s0056, Kalax.0037s0081, Kalax.0037s0095, Kalax.0037s0098, Kalax.0037s0117, Kalax.0037s0130, Kalax.0037s0148, Kalax.0038s0004, Kalax.0038s0005, Kalax.0038s0018, Kalax.0038s0019, Kalax.0038s0035, Kalax.0038s0083, Kalax.0038s0089, Kalax.0038s0098,
Kalax.0038s0103, Kalax.0038s0134, Kalax.0038s0148, Kalax.0038s0160, Kalax.0038s0177, Kalax.0038s0178, Kalax.0039s0008, Kalax.0039s0019, Kalax.0039s0045, Kalax.0039s0072, Kalax.0039s0078, Kalax.0039s0084, Kalax.0039s0094, Kalax.0039s0098, Kalax.0039s0106, Kalax.0039s0121, Kalax.0039s0186, Kalax.0039s0187, Kalax.0040s0056, Kalax.0040s0092, Kalax.0040s0100, Kalax.0040s0117, Kalax.0041s0032, Kalax.0041s0033, Kalax.0041s0039,
Kalax.0041s0040, Kalax.0041s0042, Kalax.0041s0043, Kalax.0041s0068, Kalax.0041s0071, Kalax.0041s0072, Kalax.0041s0078, Kalax.0041s0080, Kalax.0041s0099, Kalax.0041s0108, Kalax.0041s0110, Kalax.0041s0124, Kalax.0042s0044, Kalax.0042s0049, Kalax.0042s0081, Kalax.0042s0100, Kalax.0042s0102, Kalax.0042s0106, Kalax.0042s0107, Kalax.0042s0118, Kalax.0042s0162, Kalax.0043s0004, Kalax.0043s0005, Kalax.0043s0067, Kalax.0043s0081,
Kalax.0043s0121, Kalax.0043s0130, Kalax.0043s0135, Kalax.0044s0004, Kalax.0044s0006, Kalax.0044s0010, Kalax.0044s0035, Kalax.0044s0080, Kalax.0044s0121, Kalax.0044s0143, Kalax.0044s0157, Kalax.0044s0162, Kalax.0044s0164, Kalax.0045s0032, Kalax.0045s0039, Kalax.0045s0063, Kalax.0045s0065, Kalax.0045s0076, Kalax.0045s0081, Kalax.0045s0092, Kalax.0045s0096, Kalax.0045s0110, Kalax.0045s0155, Kalax.0046s0037, Kalax.0046s0038,
Kalax.0046s0048, Kalax.0046s0079, Kalax.0046s0096, Kalax.0046s0098, Kalax.0046s0099, Kalax.0047s0033, Kalax.0047s0045, Kalax.0047s0053, Kalax.0047s0055, Kalax.0048s0009, Kalax.0048s0019, Kalax.0048s0062, Kalax.0048s0090, Kalax.0048s0104, Kalax.0048s0117, Kalax.0049s0008, Kalax.0049s0026, Kalax.0049s0044, Kalax.0049s0066, Kalax.0049s0081, Kalax.0049s0089, Kalax.0049s0095, Kalax.0049s0124, Kalax.0049s0134, Kalax.0049s0148,
Kalax.0050s0005, Kalax.0050s0027, Kalax.0050s0037, Kalax.0050s0046, Kalax.0050s0049, Kalax.0050s0064, Kalax.0050s0067, Kalax.0050s0081, Kalax.0050s0091, Kalax.0050s0092, Kalax.0050s0103, Kalax.0050s0111, Kalax.0050s0114, Kalax.0050s0115, Kalax.0051s0007, Kalax.0051s0051, Kalax.0051s0081, Kalax.0051s0083, Kalax.0051s0110, Kalax.0052s0009, Kalax.0052s0028, Kalax.0052s0052, Kalax.0052s0068, Kalax.0052s0071, Kalax.0052s0078,
Kalax.0052s0108, Kalax.0052s0122, Kalax.0053s0004, Kalax.0053s0008, Kalax.0053s0012, Kalax.0053s0039, Kalax.0053s0047, Kalax.0053s0069, Kalax.0053s0096, Kalax.0053s0100, Kalax.0053s0120, Kalax.0054s0003, Kalax.0054s0005, Kalax.0054s0008, Kalax.0054s0029, Kalax.0054s0035, Kalax.0054s0062, Kalax.0054s0063, Kalax.0054s0079, Kalax.0054s0114, Kalax.0055s0015, Kalax.0055s0020, Kalax.0055s0022, Kalax.0055s0052, Kalax.0055s0107,
Kalax.0055s0138, Kalax.0056s0031, Kalax.0056s0040, Kalax.0056s0069, Kalax.0056s0072, Kalax.0056s0084, Kalax.0056s0104, Kalax.0056s0129, Kalax.0057s0009, Kalax.0057s0039, Kalax.0057s0050, Kalax.0057s0056, Kalax.0057s0073, Kalax.0057s0090, Kalax.0057s0095, Kalax.0057s0105, Kalax.0057s0109, Kalax.0057s0116, Kalax.0057s0141, Kalax.0058s0038, Kalax.0058s0055, Kalax.0058s0092, Kalax.0058s0093, Kalax.0058s0110, Kalax.0059s0046,
Kalax.0059s0075, Kalax.0059s0078, Kalax.0060s0001, Kalax.0060s0002, Kalax.0060s0004, Kalax.0060s0019, Kalax.0060s0022, Kalax.0060s0048, Kalax.0060s0052, Kalax.0060s0056, Kalax.0060s0066, Kalax.0060s0094, Kalax.0060s0116, Kalax.0060s0124, Kalax.0061s0037, Kalax.0061s0039, Kalax.0061s0042, Kalax.0061s0069, Kalax.0061s0070, Kalax.0061s0096, Kalax.0061s0102, Kalax.0061s0107, Kalax.0061s0125, Kalax.0062s0003, Kalax.0062s0025,
Kalax.0062s0026, Kalax.0062s0058, Kalax.0062s0102, Kalax.0063s0020, Kalax.0063s0025, Kalax.0063s0033, Kalax.0063s0063, Kalax.0063s0091, Kalax.0063s0106, Kalax.0063s0130, Kalax.0064s0035, Kalax.0064s0038, Kalax.0064s0042, Kalax.0064s0057, Kalax.0064s0063, Kalax.0064s0076, Kalax.0065s0019, Kalax.0065s0040, Kalax.0065s0045, Kalax.0065s0048, Kalax.0065s0053, Kalax.0065s0065, Kalax.0065s0069, Kalax.0065s0072, Kalax.0065s0077,
Kalax.0065s0080, Kalax.0066s0082, Kalax.0066s0088, Kalax.0067s0013, Kalax.0067s0052, Kalax.0067s0069, Kalax.0067s0073, Kalax.0067s0103, Kalax.0067s0107, Kalax.0067s0125, Kalax.0068s0018, Kalax.0068s0083, Kalax.0068s0086, Kalax.0068s0103, Kalax.0069s0019, Kalax.0069s0027, Kalax.0069s0045, Kalax.0069s0079, Kalax.0069s0085, Kalax.0070s0019, Kalax.0070s0021, Kalax.0070s0050, Kalax.0070s0051, Kalax.0071s0015, Kalax.0071s0016,
Kalax.0071s0026, Kalax.0071s0069, Kalax.0071s0078, Kalax.0072s0026, Kalax.0072s0088, Kalax.0072s0092, Kalax.0073s0033, Kalax.0073s0040, Kalax.0073s0045, Kalax.0073s0067, Kalax.0073s0073, Kalax.0074s0043, Kalax.0075s0005, Kalax.0075s0006, Kalax.0075s0036, Kalax.0075s0055, Kalax.0075s0068, Kalax.0075s0077, Kalax.0076s0041, Kalax.0076s0051, Kalax.0077s0074, Kalax.0078s0012, Kalax.0078s0017, Kalax.0078s0065, Kalax.0079s0003,
Kalax.0079s0010, Kalax.0079s0054, Kalax.0080s0017, Kalax.0080s0027, Kalax.0080s0044, Kalax.0080s0047, Kalax.0080s0050, Kalax.0081s0011, Kalax.0081s0029, Kalax.0081s0063, Kalax.0082s0037, Kalax.0082s0052, Kalax.0082s0079, Kalax.0082s0091, Kalax.0082s0103, Kalax.0083s0014, Kalax.0083s0050, Kalax.0084s0008, Kalax.0084s0009, Kalax.0084s0023, Kalax.0084s0103, Kalax.0085s0013, Kalax.0085s0025, Kalax.0085s0027, Kalax.0085s0035,
Kalax.0085s0048, Kalax.0085s0051, Kalax.0085s0073, Kalax.0085s0082, Kalax.0085s0098, Kalax.0085s0111, Kalax.0086s0022, Kalax.0086s0046, Kalax.0086s0050, Kalax.0086s0061, Kalax.0086s0078, Kalax.0086s0088, Kalax.0087s0016, Kalax.0087s0017, Kalax.0087s0026, Kalax.0087s0027, Kalax.0088s0018, Kalax.0088s0056, Kalax.0088s0073, Kalax.0089s0002, Kalax.0089s0021, Kalax.0089s0022, Kalax.0089s0023, Kalax.0089s0031, Kalax.0089s0052,
Kalax.0089s0057, Kalax.0089s0071, Kalax.0091s0002, Kalax.0091s0003, Kalax.0091s0013, Kalax.0091s0032, Kalax.0091s0039, Kalax.0091s0041, Kalax.0091s0049, Kalax.0091s0050, Kalax.0091s0075, Kalax.0091s0081, Kalax.0091s0097, Kalax.0091s0114, Kalax.0092s0003, Kalax.0092s0010, Kalax.0092s0029, Kalax.0092s0030, Kalax.0092s0031, Kalax.0092s0049, Kalax.0092s0091, Kalax.0092s0109, Kalax.0093s0011, Kalax.0093s0021, Kalax.0093s0022,
Kalax.0093s0070, Kalax.0093s0073, Kalax.0093s0077, Kalax.0094s0020, Kalax.0094s0046, Kalax.0094s0052, Kalax.0094s0054, Kalax.0094s0065, Kalax.0095s0014, Kalax.0095s0029, Kalax.0095s0054, Kalax.0095s0065, Kalax.0095s0069, Kalax.0096s0052, Kalax.0096s0059, Kalax.0096s0061, Kalax.0096s0089, Kalax.0096s0090, Kalax.0097s0001, Kalax.0097s0011, Kalax.0097s0033, Kalax.0097s0035, Kalax.0097s0036, Kalax.0097s0081, Kalax.0098s0006,
Kalax.0098s0029, Kalax.0098s0031, Kalax.0099s0057, Kalax.0099s0060, Kalax.0099s0066, Kalax.0099s0069, Kalax.0099s0075, Kalax.0099s0082, Kalax.0100s0004, Kalax.0100s0028, Kalax.0100s0034, Kalax.0100s0037, Kalax.0100s0038, Kalax.0100s0046, Kalax.0100s0050, Kalax.0100s0071, Kalax.0100s0072, Kalax.0100s0079, Kalax.0100s0091, Kalax.0100s0097, Kalax.0101s0027, Kalax.0101s0033, Kalax.0101s0039, Kalax.0101s0057, Kalax.0102s0029,
Kalax.0102s0030, Kalax.0102s0091, Kalax.0102s0101, Kalax.0103s0006, Kalax.0103s0044, Kalax.0103s0067, Kalax.0103s0078, Kalax.0103s0100, Kalax.0104s0039, Kalax.0104s0062, Kalax.0104s0087, Kalax.0105s0001, Kalax.0105s0002, Kalax.0105s0003, Kalax.0105s0004, Kalax.0105s0017, Kalax.0105s0021, Kalax.0105s0025, Kalax.0105s0031, Kalax.0105s0033, Kalax.0105s0039, Kalax.0105s0044, Kalax.0105s0049, Kalax.0105s0050, Kalax.0105s0067,
Kalax.0106s0014, Kalax.0106s0036, Kalax.0106s0037, Kalax.0106s0048, Kalax.0106s0077, Kalax.0107s0026, Kalax.0107s0041, Kalax.0108s0046, Kalax.0108s0064, Kalax.0108s0066, Kalax.0108s0068, Kalax.0109s0004, Kalax.0109s0005, Kalax.0109s0006, Kalax.0109s0009, Kalax.0109s0015, Kalax.0109s0055, Kalax.0109s0081, Kalax.0109s0101, Kalax.0109s0102, Kalax.0110s0003, Kalax.0110s0015, Kalax.0110s0017, Kalax.0110s0035, Kalax.0110s0056,
Kalax.0110s0088, Kalax.0111s0011, Kalax.0111s0043, Kalax.0111s0044, Kalax.0111s0045, Kalax.0111s0071, Kalax.0112s0020, Kalax.0112s0021, Kalax.0112s0029, Kalax.0112s0036, Kalax.0112s0037, Kalax.0112s0081, Kalax.0114s0008, Kalax.0114s0027, Kalax.0114s0037, Kalax.0114s0062, Kalax.0114s0072, Kalax.0114s0084, Kalax.0114s0095, Kalax.0114s0113, Kalax.0114s0120, Kalax.0115s0002, Kalax.0115s0014, Kalax.0115s0023, Kalax.0115s0026,
Kalax.0115s0060, Kalax.0115s0061, Kalax.0115s0063, Kalax.0115s0067, Kalax.0115s0076, Kalax.0116s0004, Kalax.0116s0008, Kalax.0116s0050, Kalax.0116s0059, Kalax.0116s0060, Kalax.0116s0068, Kalax.0116s0069, Kalax.0117s0005, Kalax.0117s0013, Kalax.0117s0036, Kalax.0117s0063, Kalax.0117s0068, Kalax.0118s0016, Kalax.0118s0017, Kalax.0118s0024, Kalax.0118s0026, Kalax.0118s0037, Kalax.0118s0042, Kalax.0118s0054, Kalax.0118s0062,
Kalax.0118s0066, Kalax.0119s0003, Kalax.0119s0030, Kalax.0119s0033, Kalax.0119s0038, Kalax.0119s0041, Kalax.0119s0044, Kalax.0119s0062, Kalax.0120s0044, Kalax.0121s0017, Kalax.0121s0059, Kalax.0122s0049, Kalax.0122s0057, Kalax.0122s0070, Kalax.0122s0071, Kalax.0123s0006, Kalax.0123s0021, Kalax.0123s0029, Kalax.0123s0037, Kalax.0124s0023, Kalax.0124s0052, Kalax.0124s0055, Kalax.0124s0061, Kalax.0124s0068, Kalax.0124s0073,
Kalax.0125s0012, Kalax.0126s0003, Kalax.0126s0004, Kalax.0126s0032, Kalax.0126s0059, Kalax.0127s0046, Kalax.0127s0053, Kalax.0127s0058, Kalax.0127s0072, Kalax.0128s0018, Kalax.0128s0052, Kalax.0128s0063, Kalax.0128s0065, Kalax.0128s0072, Kalax.0128s0074, Kalax.0128s0075, Kalax.0128s0079, Kalax.0129s0048, Kalax.0130s0011, Kalax.0130s0017, Kalax.0130s0026, Kalax.0130s0070, Kalax.0130s0071, Kalax.0130s0074, Kalax.0131s0068,
Kalax.0131s0070, Kalax.0132s0001, Kalax.0132s0020, Kalax.0132s0025, Kalax.0132s0031, Kalax.0132s0037, Kalax.0132s0049, Kalax.0132s0051, Kalax.0132s0052, Kalax.0132s0090, Kalax.0132s0091, Kalax.0133s0005, Kalax.0133s0052, Kalax.0134s0005, Kalax.0134s0009, Kalax.0134s0029, Kalax.0134s0050, Kalax.0135s0001, Kalax.0135s0006, Kalax.0135s0015, Kalax.0135s0019, Kalax.0135s0075, Kalax.0136s0027, Kalax.0136s0107, Kalax.0137s0025,
Kalax.0137s0027, Kalax.0137s0060, Kalax.0137s0074, Kalax.0138s0030, Kalax.0138s0050, Kalax.0138s0051, Kalax.0139s0079, Kalax.0140s0011, Kalax.0140s0020, Kalax.0140s0054, Kalax.0140s0060, Kalax.0140s0063, Kalax.0140s0088, Kalax.0140s0097, Kalax.0141s0010, Kalax.0141s0011, Kalax.0141s0044, Kalax.0141s0076, Kalax.0142s0018, Kalax.0142s0019, Kalax.0142s0021, Kalax.0142s0025, Kalax.0142s0034, Kalax.0142s0050, Kalax.0142s0060,
Kalax.0143s0043, Kalax.0144s0008, Kalax.0144s0049, Kalax.0144s0054, Kalax.0145s0005, Kalax.0145s0026, Kalax.0145s0032, Kalax.0145s0041, Kalax.0145s0048, Kalax.0146s0002, Kalax.0146s0005, Kalax.0146s0015, Kalax.0146s0023, Kalax.0146s0029, Kalax.0146s0035, Kalax.0146s0054, Kalax.0146s0058, Kalax.0146s0064, Kalax.0146s0083, Kalax.0147s0007, Kalax.0147s0065, Kalax.0147s0066, Kalax.0149s0023, Kalax.0149s0027, Kalax.0149s0049,
Kalax.0149s0059, Kalax.0150s0019, Kalax.0150s0044, Kalax.0151s0005, Kalax.0151s0048, Kalax.0151s0057, Kalax.0152s0012, Kalax.0152s0023, Kalax.0152s0046, Kalax.0152s0063, Kalax.0152s0065, Kalax.0152s0073, Kalax.0152s0091, Kalax.0152s0093, Kalax.0153s0034, Kalax.0153s0042, Kalax.0153s0059, Kalax.0154s0002, Kalax.0154s0003, Kalax.0154s0018, Kalax.0154s0047, Kalax.0155s0057, Kalax.0155s0063, Kalax.0156s0023, Kalax.0156s0040,
Kalax.0156s0060, Kalax.0156s0061, Kalax.0157s0007, Kalax.0157s0019, Kalax.0157s0021, Kalax.0157s0056, Kalax.0158s0022, Kalax.0158s0034, Kalax.0158s0039, Kalax.0158s0043, Kalax.0158s0070, Kalax.0158s0074, Kalax.0159s0025, Kalax.0159s0026, Kalax.0159s0051, Kalax.0159s0054, Kalax.0159s0075, Kalax.0160s0001, Kalax.0160s0017, Kalax.0160s0018, Kalax.0160s0023, Kalax.0160s0040, Kalax.0160s0044, Kalax.0160s0046, Kalax.0160s0057,
Kalax.0161s0010, Kalax.0161s0032, Kalax.0162s0010, Kalax.0162s0011, Kalax.0162s0012, Kalax.0162s0021, Kalax.0162s0022, Kalax.0162s0024, Kalax.0162s0030, Kalax.0162s0048, Kalax.0162s0056, Kalax.0162s0081, Kalax.0162s0085, Kalax.0163s0030, Kalax.0163s0031, Kalax.0163s0032, Kalax.0163s0033, Kalax.0164s0027, Kalax.0164s0034, Kalax.0164s0046, Kalax.0164s0060, Kalax.0164s0061, Kalax.0164s0062, Kalax.0164s0082, Kalax.0164s0086,
Kalax.0164s0087, Kalax.0165s0017, Kalax.0165s0024, Kalax.0166s0003, Kalax.0166s0028, Kalax.0166s0044, Kalax.0166s0045, Kalax.0166s0065, Kalax.0166s0072, Kalax.0168s0003, Kalax.0168s0022, Kalax.0168s0024, Kalax.0168s0051, Kalax.0169s0003, Kalax.0169s0019, Kalax.0169s0030, Kalax.0171s0023, Kalax.0171s0030, Kalax.0171s0036, Kalax.0171s0046, Kalax.0172s0018, Kalax.0172s0041, Kalax.0172s0042, Kalax.0172s0071, Kalax.0172s0076,
Kalax.0173s0013, Kalax.0173s0016, Kalax.0173s0017, Kalax.0173s0053, Kalax.0173s0054, Kalax.0174s0035, Kalax.0174s0037, Kalax.0175s0019, Kalax.0176s0012, Kalax.0176s0025, Kalax.0177s0023, Kalax.0177s0024, Kalax.0177s0028, Kalax.0177s0030, Kalax.0177s0045, Kalax.0177s0059, Kalax.0177s0060, Kalax.0177s0076, Kalax.0177s0087, Kalax.0177s0088, Kalax.0178s0010, Kalax.0178s0017, Kalax.0178s0039, Kalax.0178s0047, Kalax.0178s0084,
Kalax.0179s0017, Kalax.0179s0022, Kalax.0179s0024, Kalax.0179s0049, Kalax.0179s0054, Kalax.0180s0023, Kalax.0180s0024, Kalax.0180s0045, Kalax.0180s0055, Kalax.0181s0026, Kalax.0181s0058, Kalax.0181s0068, Kalax.0181s0077, Kalax.0182s0007, Kalax.0183s0018, Kalax.0183s0040, Kalax.0183s0064, Kalax.0184s0002, Kalax.0184s0007, Kalax.0185s0003, Kalax.0185s0018, Kalax.0186s0004, Kalax.0186s0024, Kalax.0186s0025, Kalax.0186s0027,
Kalax.0186s0028, Kalax.0186s0065, Kalax.0187s0004, Kalax.0187s0015, Kalax.0187s0017, Kalax.0187s0048, Kalax.0188s0017, Kalax.0189s0019, Kalax.0189s0024, Kalax.0189s0049, Kalax.0189s0050, Kalax.0189s0064, Kalax.0189s0074, Kalax.0190s0014, Kalax.0190s0035, Kalax.0190s0038, Kalax.0191s0034, Kalax.0191s0035, Kalax.0191s0038, Kalax.0192s0012, Kalax.0195s0001, Kalax.0195s0010, Kalax.0195s0016, Kalax.0195s0017, Kalax.0195s0059,
Kalax.0196s0015, Kalax.0196s0031, Kalax.0196s0036, Kalax.0196s0048, Kalax.0196s0056, Kalax.0196s0065, Kalax.0196s0066, Kalax.0196s0085, Kalax.0196s0090, Kalax.0196s0102, Kalax.0197s0005, Kalax.0197s0008, Kalax.0198s0002, Kalax.0198s0009, Kalax.0198s0010, Kalax.0198s0011, Kalax.0198s0013, Kalax.0199s0003, Kalax.0199s0004, Kalax.0199s0060, Kalax.0200s0013, Kalax.0200s0014, Kalax.0200s0029, Kalax.0201s0003, Kalax.0201s0049,
Kalax.0202s0016, Kalax.0202s0030, Kalax.0202s0050, Kalax.0203s0051, Kalax.0204s0004, Kalax.0204s0008, Kalax.0204s0034, Kalax.0204s0039, Kalax.0204s0052, Kalax.0204s0057, Kalax.0205s0007, Kalax.0205s0008, Kalax.0205s0009, Kalax.0205s0066, Kalax.0205s0069, Kalax.0205s0076, Kalax.0206s0002, Kalax.0206s0006, Kalax.0206s0008, Kalax.0206s0025, Kalax.0206s0036, Kalax.0206s0039, Kalax.0206s0046, Kalax.0206s0062, Kalax.0208s0019,
Kalax.0208s0033, Kalax.0208s0041, Kalax.0208s0048, Kalax.0209s0022, Kalax.0210s0004, Kalax.0210s0005, Kalax.0210s0008, Kalax.0210s0031, Kalax.0210s0046, Kalax.0210s0074, Kalax.0210s0076, Kalax.0211s0029, Kalax.0211s0035, Kalax.0211s0054, Kalax.0212s0017, Kalax.0213s0001, Kalax.0213s0011, Kalax.0214s0018, Kalax.0214s0031, Kalax.0214s0035, Kalax.0215s0007, Kalax.0215s0062, Kalax.0216s0007, Kalax.0216s0023, Kalax.0216s0056,
Kalax.0216s0068, Kalax.0217s0025, Kalax.0217s0041, Kalax.0217s0075, Kalax.0218s0017, Kalax.0218s0023, Kalax.0218s0059, Kalax.0218s0070, Kalax.0219s0004, Kalax.0219s0009, Kalax.0219s0019, Kalax.0219s0042, Kalax.0220s0001, Kalax.0220s0019, Kalax.0220s0044, Kalax.0222s0022, Kalax.0222s0032, Kalax.0223s0035, Kalax.0223s0045, Kalax.0224s0016, Kalax.0224s0030, Kalax.0224s0042, Kalax.0224s0048, Kalax.0225s0033, Kalax.0225s0037,
Kalax.0225s0063, Kalax.0226s0009, Kalax.0226s0041, Kalax.0226s0042, Kalax.0227s0011, Kalax.0227s0014, Kalax.0227s0042, Kalax.0227s0046, Kalax.0228s0014, Kalax.0228s0021, Kalax.0229s0012, Kalax.0229s0018, Kalax.0229s0022, Kalax.0230s0001, Kalax.0230s0007, Kalax.0230s0014, Kalax.0230s0017, Kalax.0230s0040, Kalax.0230s0050, Kalax.0231s0041, Kalax.0232s0005, Kalax.0232s0017, Kalax.0232s0035, Kalax.0232s0036, Kalax.0232s0037,
Kalax.0232s0053, Kalax.0232s0058, Kalax.0233s0004, Kalax.0233s0005, Kalax.0233s0008, Kalax.0233s0012, Kalax.0233s0021, Kalax.0233s0022, Kalax.0233s0036, Kalax.0233s0047, Kalax.0234s0027, Kalax.0234s0028, Kalax.0234s0054, Kalax.0234s0059, Kalax.0234s0070, Kalax.0235s0012, Kalax.0236s0024, Kalax.0236s0054, Kalax.0237s0004, Kalax.0237s0008, Kalax.0237s0012, Kalax.0237s0016, Kalax.0238s0070, Kalax.0238s0073, Kalax.0239s0004
